A KEGG organism pathway
Organism: Borreliella carolinensis (Prokaryotes > Bacteria > Spirochaetota > Borreliella)
Derived from the reference map by orthology, which does not show that the pathway is active here.

## Reactions
Pyridoxal => Pyridoxal phosphate. ATP + Pyridoxal <=> ADP + Pyridoxal phosphate (R00174, EC 2.7.1.35). Catalysed by pyridoxine kinase: QIA18_04170.
Pyridoxine => Pyridoxine phosphate. ATP + Pyridoxine <=> ADP + Pyridoxine phosphate (R01909, EC 2.7.1.35). Catalysed by pyridoxine kinase: QIA18_04170.
Pyridoxamine => Pyridoxamine phosphate. ATP + Pyridoxamine <=> ADP + Pyridoxamine phosphate (R02493, EC 2.7.1.35). Catalysed by pyridoxine kinase: QIA18_04170.

The pathway described above: Vitamin B6 metabolism - Borreliella carolinensis
KEGG pathway bcaz00750
Class: Metabolism > Metabolism of cofactors and vitamins
